Menaquinone biosynthesis in Pseudochrobactrum algeriensis

Genome GCF_018436245.1 (Alphaproteobacteria); 4 of 12 orthologous groups present.

- MenH, 2-succinyl-6-hydroxy-2,4-cyclohexadiene-1-carboxylate synthase (COG0596; EC 4.2.99.20): KHQ09_RS04010 (WP_213596457.1, 443 aa), KHQ09_RS05125 (WP_075654379.1, 318 aa), KHQ09_RS05650 (WP_213596926.1, 230 aa), KHQ09_RS08765 (WP_213597722.1, 270 aa), KHQ09_RS11430 (WP_213599956.1, 257 aa), KHQ09_RS13845 (WP_213598830.1, 317 aa), KHQ09_RS17605 (WP_213599646.1, 255 aa), KHQ09_RS18260 (WP_213600382.1, 286 aa)
  5-enolpyruvoyl-6-hydroxy-2-succinyl-cyclohex-3-ene-1-carboxylate = (1R,6R)-6-hydroxy-2-succinyl-cyclohexa-2,4-diene-1-carboxylate + pyruvate
- MenE/FadK, O-succinylbenzoic acid-CoA ligase (COG0318; EC 6.2.1.26): KHQ09_RS02075 (WP_213600252.1, 515 aa), KHQ09_RS03310 (WP_238481695.1, 576 aa), KHQ09_RS09710 (WP_213597976.1, 565 aa), KHQ09_RS14690 (WP_213600030.1, 520 aa)
  2-succinylbenzoate + ATP + CoA = 2-succinylbenzoyl-CoA + AMP + diphosphate
- FadM, 1,4-dihydroxy-2-naphthoyl-CoA hydrolase (COG0824; EC 3.1.2.28): KHQ09_RS01860 (WP_213600219.1, 138 aa), KHQ09_RS15135 (WP_213599114.1, 158 aa)
  1,4-dihydroxy-2-naphthoyl-CoA + H2O = 1,4-dihydroxy-2-naphthoate + CoA + H(+)
- MtnN, Futalosine hydrolase (COG0775; EC 3.2.2.26): KHQ09_RS05615 (WP_083646896.1, 238 aa), KHQ09_RS06505 (WP_213597179.1, 508 aa)
  futalosine + H2O = dehypoxanthine futalosine + hypoxanthine
Not found in this genome: MenF (COG1169), MenD (COG1165), MenC (COG1441), MenB (COG0447), MenA (COG1575), MqnA (COG1427), Add (COG1816), MqnD (COG2107)
